One subsystem of 1816691.3 (emmamglass/ProbioticsAndWomensHealth), a genome-scale metabolic model of Cohnella massiliensis: 21 reactions and 42 genes.
The model file names no subsystems; reactions are grouped by the subsystem or pathway that their identifiers have in BiGG, VMH, KEGG or MetaCyc, so a group may be only a fragment of its pathway.
Identifiers like plv:ERIC2_c02840 are KEGG genes, often of other species, which seem to stand in for this genome's matching genes.

1. GDP-6-deoxy-D-mannose:NADP+ 4-oxidoreductase, EC 1.1.1.187, 1.1.1.281
   GDP-D-rhamnose + NADP ⇌ GDP-4-dehydro-D-rhamnose + NADPH + H+  (cytosol)
   Genes: plv:ERIC2_c02840 or lpak:GDS87_03105

2. GDP-6-deoxy-D-mannose:NAD+ 4-oxidoreductase, EC 1.1.1.187, 1.1.1.281
   GDP-D-rhamnose + NAD ⇌ NADH + H+ + GDP-4-dehydro-D-rhamnose  (cytosol)
   Genes: plv:ERIC2_c02840 or lpak:GDS87_03105

3. L-Fuculose-1-Phosphate Lactaldehyde-Lyase, EC 4.1.2.17
   L-Fuculose1-phosphate ⇌ Glycerone-phosphate + L-Lactaldehyde  (cytosol)
   Genes: rpne:NCTC8284_00979 or pbk:Back11_04300 or gym:GYMC10_2853

4. D-Fructose 1-phosphate D-glyceraldehyde-3-phosphate-lyase, EC 4.1.2.13
   D-fructose-1-phosphate ⇌ D-Glyceraldehyde + Glycerone-phosphate  (cytosol)
   Genes: coh:EAV92_20360

5. D-sorbitol-6-phosphate:NAD 2-oxidoreductase, EC 1.1.1.140
   D-mannitol-1-phosphate + NAD ⇌ D-fructose-6-phosphate + NADH + H+  (cytosol)
   Genes: alus:STSP2_02437

6. D-Allose-6-Phosphate Aldose-Ketose-Isomerase, EC 5.3.1.-
   D-Allose 6-phosphate ⇌ Allulose 6-phosphate  (cytosol)
   Genes: hor:Hore_17930 or coh:EAV92_17670 or pcay:FRD00_24375

7. Mannose-1-Phosphate Guanylyltransferase, EC 2.7.7.13
   D-Mannose1-phosphate + GTP → PPi + GDP-mannose  (cytosol)
   Genes: gka:GK3304 or cohn:KCTCHS21_54760 or ppy:PPE_01135 or bdq:CIK05_07045 or drm:Dred_3136 or cohn:KCTCHS21_55830

8. GDP-D-mannose 4,6-dehydratase, EC 4.2.1.47
   GDP-mannose → H2O + GDP-4-dehydro-D-rhamnose  (cytosol)
   Genes: hty:BN2458_PEG0800 or dap:Dacet_2788 or pswu:SY83_13100

9. D-Glucitol:NAD+ 2-oxidoreductase, EC 1.1.1.124, 1.1.1.138, 1.1.1.14
   NAD + Sorbitol ⇌ NADH + H+ + D-Fructose  (cytosol)
   Genes: pbk:Back11_41600 or pbk:Back11_16580 or plut:EI981_04295 or pib:BBD41_01825 or pgm:PGRAT_19760 or pih:UB51_25385

10. alpha-D-Glucose aldose-ketose-isomerase, EC 5.3.1.5
   ALPHA-D-GLUCOSE ⇌ D-Fructose  (cytosol)
   Genes: coh:EAV92_23675

11. ATP:D-fructose 6-phosphotransferase, EC 2.7.1.1, 2.7.1.4
   ATP + D-Fructose ⇌ ADP + H+ + 6-O-phosphonato-beta-D-fructofuranose  (cytosol)
   Genes: pbj:VN24_04725

12. D-mannose-6-phosphate aldose-ketose-isomerase, EC 5.3.1.8
   D-mannose-6-phosphate ⇌ 6-O-phosphonato-beta-D-fructofuranose  (cytosol)
   Genes: nfn:NFRAN_0422 or bdq:CIK05_07045 or drm:Dred_3136 or coh:EAV92_14305

13. D-Mannitol-1-Phosphate:Nad+ 5-Oxidoreductase, EC 1.1.1.140
   NAD + D-mannitol-1-phosphate ⇌ NADH + H+ + 6-O-phosphonato-beta-D-fructofuranose  (cytosol)
   Genes: pbj:VN24_23795

14. beta-D-Fructan fructohydrolase, EC 3.2.1.80
   Levan + H2O ⇌ D-Fructose  (cytosol)
   Genes: agy:ATC03_04555 or pbj:VN24_16580 or marf:CJ739_2575

15. L-Fucose Aldose-Ketose-Isomerase, EC 5.3.1.25, 5.3.1.3
   L-Fucose ⇌ L-Fuculose  (cytosol)
   Genes: pib:BBD41_01795 or coh:EAV92_10205

16. L-Rhamnose ketol-isomerase, EC 5.3.1.14
   alpha-L-Rhamnose ⇌ L-Rhamnulose  (cytosol)
   Genes: cohn:KCTCHS21_31280

17. ATP:L-rhamnulose 1-phosphotransferase, EC 2.7.1.5
   ATP + L-Rhamnulose ⇌ L-Rhamnulose 1-phosphate + ADP + H+  (cytosol)
   Genes: pbk:Back11_02650 or coh:EAV92_10195

18. Protein-N(pai)-phosphohistidine:sugar N(pai)-phosphotransferase, EC 2.7.1.69
   D-Mannitol + Protein N-pros-phosphohistidine ⇌ Protein histidine + 1-O-phosphonato-D-mannitol  (cytosol)
   Genes: dat:HRM2_08670

19. Protein-N(pai)-phosphohistidine:sugar N(pai)-phosphotransferase, EC 2.7.1.69
   beta-D-Mannose + Protein N-pros-phosphohistidine ⇌ D-mannose-6-phosphate + Protein histidine  (cytosol)
   Genes: lzh:D1B17_12095

20. D-Mannose 6-phosphate 1,6-phosphomutase, EC 5.4.2.8
   D-Mannose1-phosphate ⇌ D-mannose-6-phosphate  (cytosol)
   Genes: bbag:E1O_12680

21. L-fucose:NAD+ 1-oxidoreductase, EC 1.1.1.122
   NAD + L-Fucose ⇌ L-Fucono-1,5-lactone + NADH + H+  (cytosol)
   Genes: bri:FDF13_08190

Subsystem: Fructose and mannose metabolism